Organism: Cardamine hirsuta
Source: MapMan bin assignment (PLAZA 5.0)

Genes assigned to this bin (1):
- CARHR289070

MapMan bin: Protein modification > phosphorylation > protein tyrosine phosphatase (PTP) superfamily > classical PTP phosphatase
Identifier: 18.4.24.1
Parent bin: Protein modification > phosphorylation > protein tyrosine phosphatase (PTP) superfamily
